Pathway: Degradation of flavonoids - Streptomyces kanamyceticus
KEGG pathway ska00946
Organism: Streptomyces kanamyceticus (Prokaryotes > Bacteria > Actinomycetota > Streptomyces)
The steps and any description are KEGG's general ones. This genome's genes are matched to them by orthology.
Class: Metabolism > Biosynthesis of other secondary metabolites

Flavonoids are polyphenolic compounds with the C6-C3-C6 skeleton structure. Natural flavonoids, including their O-glycoside and C-glycoside forms, are synthesized as plant secondary metabolites and thus ubiquitously found in foods of plant origin. Because of the potential health benefits of dietary flavonoids, there has been much interest in characterizing the involvement of gut microbiome and identifying key metabolites and their interactions. For example, equol metabolized from soy products is known to have estrogenic activity.

## Reactions
  Daidzin => Daidzein. Daidzin + H2O <=> Daidzein + beta-D-Glucose (R13051, EC 3.2.1.21). Catalysed by beta-glucosidase: CP970_05000, CP970_30125, CP970_37805; beta-glucosidase: CP970_00400, CP970_15180, CP970_27820, CP970_29350.
  Genistin => Genistein. Genistin + H2O <=> Genistein + beta-D-Glucose (R13052, EC 3.2.1.21). Catalysed by beta-glucosidase: CP970_05000, CP970_30125, CP970_37805; beta-glucosidase: CP970_00400, CP970_15180, CP970_27820, CP970_29350.
  Isoquercitrin => Quercetin. Isoquercitrin + H2O <=> Quercetin + beta-D-Glucose (R13065, EC 3.2.1.21). Catalysed by beta-glucosidase: CP970_05000, CP970_30125, CP970_37805; beta-glucosidase: CP970_00400, CP970_15180, CP970_27820, CP970_29350.
  Naringenin 7-O-beta-D-glucoside => Naringenin. Naringenin 7-O-beta-D-glucoside + H2O <=> Naringenin + beta-D-Glucose (R13081, EC 3.2.1.21). Catalysed by beta-glucosidase: CP970_05000, CP970_30125, CP970_37805; beta-glucosidase: CP970_00400, CP970_15180, CP970_27820, CP970_29350.
